# Glycolysis / Gluconeogenesis - Rickettsia amblyommatis Ac37
KEGG pathway rab00010
Organism: Rickettsia amblyommatis Ac37 (Prokaryotes > Bacteria > Alphaproteobacteria > Rickettsia)
Derived from the reference map by orthology, which does not show that the pathway is active here.
Class: Metabolism > Carbohydrate metabolism

Glycolysis is the process of converting glucose into pyruvate and generating small amounts of ATP (energy) and NADH (reducing power). It is a central pathway that produces important precursor metabolites: six-carbon compounds of glucose-6P and fructose-6P and three-carbon compounds of glycerone-P, glyceraldehyde-3P, glycerate-3P, phosphoenolpyruvate, and pyruvate. Acetyl-CoA, another important precursor metabolite, is produced by oxidative decarboxylation of pyruvate. When the enzyme genes of this pathway are examined in completely sequenced genomes, the reaction steps of three-carbon compounds from glycerone-P to pyruvate form a conserved core module, which is found in almost all organisms and which sometimes contains operon structures in bacterial genomes. Gluconeogenesis is a synthesis pathway of glucose from noncarbohydrate precursors. It is essentially a reversal of glycolysis with minor variations of alternative paths.

Pyruvate oxidation, pyruvate => acetyl-CoA (module M00307, complete in this genome)
Step 1: Pyruvate + Thiamin diphosphate => 2-(alpha-Hydroxyethyl)thiamine diphosphate. Pyruvate + Thiamin diphosphate <=> 2-(alpha-Hydroxyethyl)thiamine diphosphate + CO2 (R00014, EC 1.2.4.1). Catalysed by pyruvate dehydrogenase E1 component subunit alpha: AL573_02265; pyruvate dehydrogenase E1 component subunit beta: AL573_02270.
Step 2: 2-(alpha-Hydroxyethyl)thiamine diphosphate + Enzyme N6-(lipoyl)lysine <=> [Dihydrolipoyllysine-residue acetyltransferase] S-acetyldihydrolipoyllysine + Thiamin diphosphate (R03270, EC 1.2.4.1). Catalysed by pyruvate dehydrogenase E1 component subunit alpha: AL573_02265; pyruvate dehydrogenase E1 component subunit beta: AL573_02270.
Step 3: [Dihydrolipoyllysine-residue acetyltransferase] S-acetyldihydrolipoyllysine <=> Acetyl-CoA + Enzyme N6-(dihydrolipoyl)lysine. Acetyl-CoA + Enzyme N6-(dihydrolipoyl)lysine <=> CoA + [Dihydrolipoyllysine-residue acetyltransferase] S-acetyldihydrolipoyllysine (R02569, EC 2.3.1.12). Catalysed by pyruvate dehydrogenase E2 component (dihydrolipoyllysine-residue acetyltransferase): AL573_04070.
  Alternative to steps 1-3: Pyruvate => Acetyl-CoA. Pyruvate + CoA + NAD+ <=> Acetyl-CoA + CO2 + NADH + H+ (R00209, EC 1.2.1.104). Catalysed by pyruvate dehydrogenase E1 component subunit alpha: AL573_02265; pyruvate dehydrogenase E1 component subunit beta: AL573_02270; dihydrolipoyl dehydrogenase: AL573_07090, AL573_04980; pyruvate dehydrogenase E2 component (dihydrolipoyllysine-residue acetyltransferase): AL573_04070.
Step 4: Enzyme N6-(dihydrolipoyl)lysine <=> Enzyme N6-(lipoyl)lysine. Enzyme N6-(dihydrolipoyl)lysine + NAD+ <=> Enzyme N6-(lipoyl)lysine + NADH + H+ (R07618, EC 1.8.1.4). Catalysed by dihydrolipoyl dehydrogenase: AL573_07090, AL573_04980.

Further reactions
  Pyruvate <=> Phosphoenolpyruvate. ATP + Pyruvate + Orthophosphate <=> AMP + Phosphoenolpyruvate + Diphosphate (R00206, EC 2.7.9.1). Catalysed by pyruvate, orthophosphate dikinase: AL573_03965.

Compounds on the reference map, across all species
Pyruvate; Acetyl-CoA; D-Glucose; Acetate; Oxaloacetate; Thiamin diphosphate; Phosphoenolpyruvate; Acetaldehyde; D-Fructose 6-phosphate; D-Glucose 1-phosphate; Glycerone phosphate; D-Glyceraldehyde 3-phosphate; (S)-Lactate; 3-Phospho-D-glycerate; beta-D-Glucose; 3-Phospho-D-glyceroyl phosphate; alpha-D-Glucose; D-Fructose 1,6-bisphosphate; Ethanol; 2-Phospho-D-glycerate; alpha-D-Glucose 6-phosphate; 2,3-Bisphospho-D-glycerate; beta-D-Glucose 6-phosphate; Salicin; 2-(alpha-Hydroxyethyl)thiamine diphosphate; Arbutin; Arbutin 6-phosphate; Salicin 6-phosphate; Enzyme N6-(lipoyl)lysine; Enzyme N6-(dihydrolipoyl)lysine; [Dihydrolipoyllysine-residue acetyltransferase] S-acetyldihydrolipoyllysine

Modules complete in this genome
  Pyruvate oxidation, pyruvate => acetyl-CoA (M00307)

Related pathways
  Citrate cycle (TCA cycle); Pentose phosphate pathway; Starch and sucrose metabolism; Pyruvate metabolism; Propanoate metabolism
